Corynebacterium-Pseudopelargi (paromita98/RECONSTRUCTION-OF-GENOME-SCALE-METABOLIC-MODEL): L-histidine degradation V
Organism: Corynebacterium pseudopelargi
5 reactions and 1 gene.

- 2-Oxoglutarate + L-Phenylalanine <=> L-Glutamate + Phenylpyruvate in the cytosol. L-Phenylalanine:2-oxoglutarate aminotransferase (EC 2.6.1.1, 2.6.1.57, 2.6.1.27), no gene assigned.
- Pyruvate + L-Phenylalanine <=> L-Alanine + Phenylpyruvate in the cytosol. L-phenylalanine:pyruvate aminotransferase (EC 2.6.1.58), no gene assigned.
- Pyruvate + L-Tyrosine <=> L-Alanine + p-hydroxyphenylpyruvate in the cytosol. L-tyrosine:pyruvate aminotransferase (EC 2.6.1.58), no gene assigned.
- NAD + L-Lactate <=> H+ + Pyruvate + NADH in the cytosol. (S)-Lactate:NAD+ oxidoreductase (EC 1.1.1.27), encoded by NZ_CP033898_1_145654_146595.
- NAD + 3-Mercaptolactate <=> H+ + NADH + Mercaptopyruvate in the cytosol. 3-Mercaptolactate:NAD+ oxidoreductase (EC 1.1.1.27), encoded by NZ_CP033898_1_145654_146595.